Purine biosynthesis in Prescottella equi DSSKP-R-001

Genome GCF_003013675.1 (Actinomycetota); 18 of 20 orthologous groups present.

- PurF, Glutamine phosphoribosylpyrophosphate amidotransferase (COG0034; EC 2.4.2.14): C7H75_RS04435 (WP_005515395.1, 526 aa)
- PurD, Phosphoribosylamine-glycine ligase (COG0151; EC 6.3.4.13): C7H75_RS04115 (WP_005515468.1, 417 aa)
- PurN, Folate-dependent phosphoribosylglycinamide formyltransferase (COG0299; EC 2.1.2.2): C7H75_RS06570 (WP_084865995.1, 202 aa)
- PurT, Formate-dependent phosphoribosylglycinamide formyltransferase (COG0027; EC 2.1.2.-): C7H75_RS20415 (WP_069855928.1, 404 aa)
- PurU, Formyltetrahydrofolate hydrolase (COG0788; EC 3.5.1.10): C7H75_RS19805 (WP_106851724.1, 295 aa)
- PurL1, Phosphoribosylformylglycinamidine (FGAM) synthase, synthetase domain (COG0046; EC 6.3.5.3): C7H75_RS04410 (WP_005515401.1, 759 aa)
- PurL2, Phosphoribosylformylglycinamidine (FGAM) synthase, glutamine amidotransferase domain (COG0047; EC 6.3.5.3): C7H75_RS04370 (WP_005515409.1, 225 aa)
- PurS, Phosphoribosylformylglycinamidine (FGAM) synthase, PurS subunit (COG1828; EC 6.3.5.3): C7H75_RS04365 (WP_013414946.1, 78 aa)
- PurM, Phosphoribosylaminoimidazole (AIR) synthetase (COG0150; EC 6.3.3.1): C7H75_RS04440 (WP_022594223.1, 359 aa)
- PurK, Phosphoribosylaminoimidazole carboxylase (NCAIR synthetase) (COG0026; EC 6.3.4.18): C7H75_RS17695 (WP_044991322.1, 421 aa)
- PurE, Phosphoribosylcarboxyaminoimidazole (NCAIR) mutase (COG0041; EC 5.4.99.18): C7H75_RS17690 (WP_044991321.1, 157 aa)
- PurC, Phosphoribosylaminoimidazole-succinocarboxamide (SAICAR) synthase (COG0152; EC 6.3.2.6): C7H75_RS04275 (WP_106850977.1, 294 aa)
- PurB, Adenylosuccinate lyase (COG0015; EC 4.3.2.2): C7H75_RS04130 (WP_064077785.1, 473 aa), C7H75_RS17600 (WP_106851650.1, 443 aa)
- PurH, Phosphoribosylaminoimidazolecarboxamide formyltransferase (AICAR transformylase) (COG0138; EC 2.1.2.3): C7H75_RS06575 (WP_084844035.1, 528 aa)
- PurA, Adenylosuccinate synthase (COG0104; EC 6.3.4.4): C7H75_RS20530 (WP_005517780.1, 429 aa)
- GuaB, IMP dehydrogenase/GMP reductase (COG0516; EC 1.1.1.205): C7H75_RS13040 (WP_005513104.1, 478 aa), C7H75_RS18215 (WP_005518496.1, 379 aa), C7H75_RS18220 (WP_037084990.1, 507 aa)
- GuaA1, GMP synthase, glutamine amidotransferase domain (COG0518; EC 6.3.5.2): C7H75_RS18205 (WP_022597282.1, 523 aa)
- GuaA2, GMP synthase, PP-ATPase domain/subunit (COG0519; EC 6.3.5.2): C7H75_RS18205 (WP_022597282.1, 523 aa)
Not found in this genome: PurP (COG1759), PurO (COG3363)
